Organism: Dromaius novaehollandiae. Proteins placed by automatic annotation (unreviewed entries).

Sub-pathway: glutaryl-CoA from L-lysine
Step 1 of 6: saccharopine dehydrogenase (NADP(+), L-lysine-forming) (EC 1.5.1.8); saccharopine dehydrogenase (NAD(+), L-glutamate-forming) (EC 1.5.1.9). Genes: ENSDNVG00000000126.1 (A0A8C4IXB4)
  L-saccharopine + NADP(+) + H2O = L-lysine + 2-oxoglutarate + NADPH + H(+) [RHEA:19373]
  L-saccharopine + NAD(+) + H2O = (S)-2-amino-6-oxohexanoate + L-glutamate + NADH + H(+) [RHEA:24520]
Step 1 of 6: saccharopine dehydrogenase (NAD(+), L-glutamate-forming) (EC 1.5.1.9); saccharopine dehydrogenase (NADP(+), L-lysine-forming) (EC 1.5.1.8). Genes: ENSDNVG00000000126.1 (A0A8C4IV44)
  L-saccharopine + NAD(+) + H2O = (S)-2-amino-6-oxohexanoate + L-glutamate + NADH + H(+) [RHEA:24520]
  L-saccharopine + NADP(+) + H2O = L-lysine + 2-oxoglutarate + NADPH + H(+) [RHEA:19373]

Not placed at a step:
Other members. Genes: ENSDNVG00000002087.1 (A0A8C4J7N6)

Pathway: L-lysine degradation via saccharopine pathway (amino-acid degradation) in Dromaius novaehollandiae.
